Pathway: Chlorocyclohexane and chlorobenzene degradation - Legionella cardiaca
KEGG pathway lcad00361
Organism: Legionella cardiaca (Prokaryotes > Bacteria > other Gammaproteobacteria > Legionella)
Derived from the reference map by orthology, which does not show that the pathway is active here.
Only part of this genome's gene assignments is listed here.
Class: Metabolism > Xenobiotics biodegradation and metabolism

## Reactions
- 1,3,4,6-Tetrachloro-1,4-cyclohexadiene => 2,4,5-Trichloro-2,5-cyclohexadiene-1-ol. 1,3,4,6-Tetrachloro-1,4-cyclohexadiene + H2O <=> 2,4,5-Trichloro-2,5-cyclohexadiene-1-ol + Hydrochloric acid (R05369, EC 3.8.1.5). Catalysed by haloalkane dehalogenase: PXX05_08410.
- 2,4,5-Trichloro-2,5-cyclohexadiene-1-ol => 2,5-Dichloro-2,5-cyclohexadiene-1,4-diol. 2,4,5-Trichloro-2,5-cyclohexadiene-1-ol + H2O <=> 2,5-Dichloro-2,5-cyclohexadiene-1,4-diol + Hydrochloric acid (R05370, EC 3.8.1.5). Catalysed by haloalkane dehalogenase: PXX05_08410.
- beta-1,2,3,4,5,6-Hexachlorocyclohexane => beta-2,3,4,5,6-Pentachlorocyclohexanol. beta-1,2,3,4,5,6-Hexachlorocyclohexane + H2O <=> beta-2,3,4,5,6-Pentachlorocyclohexanol + Hydrochloric acid (R07669, EC 3.8.1.5). Catalysed by haloalkane dehalogenase: PXX05_08410.
- beta-2,3,4,5,6-Pentachlorocyclohexanol => beta-2,3,5,6-Tetrachloro-1,4-cyclohexanediol. beta-2,3,4,5,6-Pentachlorocyclohexanol + H2O <=> beta-2,3,5,6-Tetrachloro-1,4-cyclohexanediol + Hydrochloric acid (R07670, EC 3.8.1.5). Catalysed by haloalkane dehalogenase: PXX05_08410.
